A KEGG organism pathway
Organism: Vibrio cholerae O1 O395 (Prokaryotes > Bacteria > other Gammaproteobacteria > Vibrio)
Projected from a reference pathway through KEGG orthologs, so not all of it need apply to this organism.

## Reactions
- Acetyl-CoA <=> Acetoacetyl-CoA. 2 Acetyl-CoA <=> CoA + Acetoacetyl-CoA (R00238, EC 2.3.1.9). Catalysed by acetyl-CoA C-acetyltransferase: VC395_A0622.
- Succinate semialdehyde => Succinate. Succinate semialdehyde + NAD+ + H2O <=> Succinate + NADH + H+ (R00713, EC 1.2.1.16). Catalysed by succinate-semialdehyde dehydrogenase / glutarate-semialdehyde dehydrogenase: gabD (VC395_1860).
- Succinate semialdehyde => Succinate. Succinate semialdehyde + NADP+ + H2O <=> Succinate + NADPH + H+ (R00714, EC 1.2.1.16, 1.2.1.79). Catalysed by succinate-semialdehyde dehydrogenase / glutarate-semialdehyde dehydrogenase: gabD.
- Acetoacetate => Acetoacetyl-CoA. ATP + Acetoacetate + CoA <=> AMP + Diphosphate + Acetoacetyl-CoA (R01357, EC 6.2.1.16). Catalysed by acetoacetyl-CoA synthetase: acs-2 (VC395_A0853).
- Succinate <=> Fumarate. Quinone + Succinate <=> Hydroquinone + Fumarate (R02164, EC 1.3.5.1). Catalysed by succinate dehydrogenase flavoprotein subunit: sdhA (VC395_2204); succinate dehydrogenase iron-sulfur subunit: sdhB (VC395_2203); succinate dehydrogenase cytochrome b subunit: sdhC (VC395_2206); succinate dehydrogenase membrane anchor subunit: sdhD (VC395_2205); succinate dehydrogenase flavoprotein subunit: frdA (VC395_2769); succinate dehydrogenase iron-sulfur subunit: frdB (VC395_2770); succinate dehydrogenase subunit C: frdC (VC395_2771); succinate dehydrogenase subunit D: frdD (VC395_2772).
- Pyruvate => Acetyl-CoA. Acetyl-CoA + Formate <=> CoA + Pyruvate (R00212, EC 2.3.1.54). Catalysed by formate C-acetyltransferase: pflB (VC395_1981).
- Pyruvate => (S)-2-Acetolactate. (S)-2-Acetolactate + CO2 <=> 2 Pyruvate (R00226, EC 2.2.1.6). Catalysed by acetolactate synthase I/II/III large subunit: ilvG (VC395_0149), alsS (VC395_1706), ilvI (VC395_2597); acetolactate synthase I/III small subunit: ilvH (VC395_2596); acetolactate synthase II small subunit: ilvM (VC395_0150).
- (S)-2-Acetolactate => (R)-Acetoin. (S)-2-Acetolactate <=> (R)-Acetoin + CO2 (R02948, EC 4.1.1.5). Catalysed by acetolactate decarboxylase: aldC (VC395_1705).
- Diacetyl => (S)-Acetoin. Diacetyl + NADH + H+ <=> (S)-Acetoin + NAD+ (R09078, EC 1.1.1.304). Catalysed by meso-butanediol dehydrogenase / (S,S)-butanediol dehydrogenase / diacetyl reductase: alsO (VC395_1707).
- (S)-Acetoin <=> (S,S)-Butane-2,3-diol. (S,S)-Butane-2,3-diol + NAD+ <=> (S)-Acetoin + NADH + H+ (R03707, EC 1.1.1.76). Catalysed by meso-butanediol dehydrogenase / (S,S)-butanediol dehydrogenase / diacetyl reductase: alsO.
- Pyruvate => Acetyl-CoA. 2 Reduced ferredoxin + Acetyl-CoA + CO2 + 2 H+ <=> 2 Oxidized ferredoxin + Pyruvate + CoA (R01196, EC 1.2.7.1). Catalysed by pyruvate-ferredoxin/flavodoxin oxidoreductase: ydbK (VC395_A0794).
- Butanal => Butanoyl-CoA. Butanal + CoA + NAD+ <=> Butanoyl-CoA + NADH + H+ (R01172, EC 1.2.1.10). Catalysed by acetaldehyde dehydrogenase / alcohol dehydrogenase: adhE (VC395_2148).
- Crotonoyl-CoA => Butanoyl-CoA. Butanoyl-CoA + NAD+ <=> Crotonoyl-CoA + NADH + H+ (R01171, EC 1.3.1.44). Catalysed by enoyl-[acyl-carrier protein] reductase / trans-2-enoyl-CoA reductase (NAD+): VC395_1854, VC395_A0531.
- Crotonoyl-CoA <=> (S)-3-Hydroxybutanoyl-CoA. (S)-3-Hydroxybutanoyl-CoA <=> Crotonoyl-CoA + H2O (R03026, EC 4.2.1.17). Catalysed by 3-hydroxyacyl-CoA dehydrogenase / enoyl-CoA hydratase / 3-hydroxybutyryl-CoA epimerase: yfcX (VC395_1061); 3-hydroxyacyl-CoA dehydrogenase / enoyl-CoA hydratase / 3-hydroxybutyryl-CoA epimerase / enoyl-CoA isomerase: fadB (VC395_0197).
- (S)-3-Hydroxybutanoyl-CoA <=> Acetoacetyl-CoA. (S)-3-Hydroxybutanoyl-CoA + NAD+ <=> Acetoacetyl-CoA + NADH + H+ (R01975, EC 1.1.1.35). Catalysed by 3-hydroxyacyl-CoA dehydrogenase / enoyl-CoA hydratase / 3-hydroxybutyryl-CoA epimerase: yfcX; 3-hydroxyacyl-CoA dehydrogenase / enoyl-CoA hydratase / 3-hydroxybutyryl-CoA epimerase / enoyl-CoA isomerase: fadB.
- (S)-3-Hydroxybutanoyl-CoA <=> (R)-3-Hydroxybutanoyl-CoA (R03276, EC 5.1.2.3). Catalysed by 3-hydroxyacyl-CoA dehydrogenase / enoyl-CoA hydratase / 3-hydroxybutyryl-CoA epimerase: yfcX; 3-hydroxyacyl-CoA dehydrogenase / enoyl-CoA hydratase / 3-hydroxybutyryl-CoA epimerase / enoyl-CoA isomerase: fadB.
- (R)-3-Hydroxybutanoyl-CoA <=> Acetoacetyl-CoA. (R)-3-Hydroxybutanoyl-CoA + NADP+ <=> Acetoacetyl-CoA + NADPH + H+ (R01977, EC 1.1.1.36). Catalysed by acetoacetyl-CoA reductase: VC395_A0621.
- (R)-3-Hydroxybutanoyl-CoA <=> Poly-beta-hydroxybutyrate. n (R)-3-Hydroxybutanoyl-CoA <=> Poly-beta-hydroxybutyrate + n CoA (R04254, EC 2.3.1.304). Catalysed by poly[(R)-3-hydroxyalkanoate] polymerase subunit PhaC: phaC (VC395_A0624).
- Glutaconyl-1-CoA => Crotonoyl-CoA. Glutaconyl-1-CoA <=> Crotonoyl-CoA + CO2 (R03028, EC 1.3.8.6, 7.2.4.5). Catalysed by carboxybiotin decarboxylase: oadB-1 (VC395_0568), oadB-2 (VC395_0809).
- meso-2,3-Butanediol <=> (R)-Acetoin. meso-2,3-Butanediol + NAD+ <=> (R)-Acetoin + NADH + H+ (R10505, EC 1.1.1.-). Catalysed by meso-butanediol dehydrogenase / (S,S)-butanediol dehydrogenase / diacetyl reductase: alsO.

This pathway is Butanoate metabolism - Vibrio cholerae O1 O395.
KEGG pathway vcr00650
Class: Metabolism > Carbohydrate metabolism
